SPTBN5
Organism: Homo sapiens
Evidence: text mining, prediction, high-throughput screens or automatic expansion of pathway diagrams; not curated as such by hand
Identifier: Q9NRC6
Protein name: Spectrin beta chain, non-erythrocytic 5

Text-mined or predicted regulation:
- Transcription factors without a cited paper, each regulates transcription of SPTBN5: CEBPA, CTCF, EGR1, FOXA1, HNF4A, TFAP2C [PAZAR, DoRothEA confidence D]; FOS [JASPAR, PAZAR, DoRothEA confidence C]

Intercellular roles and location: intracellular